# Peptidoglycan biosynthesis - Herbiconiux sp. L3-i23
KEGG pathway heh00550
Organism: Herbiconiux sp. L3-i23 (Prokaryotes > Bacteria > Actinomycetota > Herbiconiux)
The steps and any description are KEGG's general ones. This genome's genes are matched to them by orthology.
Class: Metabolism > Glycan biosynthesis and metabolism

[Reactions]
UDP-N-acetyl-alpha-D-glucosamine => UDP-N-acetyl-3-(1-carboxyvinyl)-D-glucosamine. Phosphoenolpyruvate + UDP-N-acetyl-alpha-D-glucosamine <=> UDP-N-acetyl-3-(1-carboxyvinyl)-D-glucosamine + Orthophosphate (R00660, EC 2.5.1.7). Catalysed by UDP-N-acetylglucosamine 1-carboxyvinyltransferase: murA (L3i23_06020).
UDP-N-acetyl-3-(1-carboxyvinyl)-D-glucosamine => UDP-N-acetylmuramate. UDP-N-acetylmuramate + NAD+ <=> UDP-N-acetyl-3-(1-carboxyvinyl)-D-glucosamine + NADH + H+ (R03191, EC 1.3.1.98). Catalysed by UDP-N-acetylmuramate dehydrogenase: murB (L3i23_01580).
UDP-N-acetylmuramate => UDP-N-acetylmuramoyl-L-alanine. ATP + UDP-N-acetylmuramate + L-Alanine <=> ADP + Orthophosphate + UDP-N-acetylmuramoyl-L-alanine (R03193, EC 6.3.2.8). Catalysed by UDP-N-acetylmuramate--alanine ligase: murC (L3i23_11810).
UDP-N-acetylmuramoyl-L-alanine => UDP-N-acetylmuramoyl-L-alanyl-D-glutamate. ATP + UDP-N-acetylmuramoyl-L-alanine + D-Glutamate <=> ADP + Orthophosphate + UDP-N-acetylmuramoyl-L-alanyl-D-glutamate (R02783, EC 6.3.2.9). Catalysed by UDP-N-acetylmuramoylalanine--D-glutamate ligase: murD (L3i23_11780).
UDP-N-acetylmuramoyl-L-alanyl-gamma-D-glutamyl-L-lysine + D-Alanyl-D-alanine => UDPMurNAc(oyl-L-Ala-D-gamma-Glu-L-Lys-D-Ala-D-Ala). ATP + UDP-N-acetylmuramoyl-L-alanyl-gamma-D-glutamyl-L-lysine + D-Alanyl-D-alanine <=> ADP + Orthophosphate + UDPMurNAc(oyl-L-Ala-D-gamma-Glu-L-Lys-D-Ala-D-Ala) (R04573, EC 6.3.2.10). Catalysed by UDP-N-acetylmuramoyl-tripeptide--D-alanyl-D-alanine ligase: murF (L3i23_11760).
UDPMurNAc(oyl-L-Ala-D-gamma-Glu-L-Lys-D-Ala-D-Ala) + di-trans,poly-cis-Undecaprenyl phosphate => MurAc(oyl-L-Ala-D-gamma-Glu-L-Lys-D-Ala-D-Ala)-diphospho-undecaprenol. UDPMurNAc(oyl-L-Ala-D-gamma-Glu-L-Lys-D-Ala-D-Ala) + di-trans,poly-cis-Undecaprenyl phosphate <=> UMP + MurAc(oyl-L-Ala-D-gamma-Glu-L-Lys-D-Ala-D-Ala)-diphospho-undecaprenol (R05629, EC 2.7.8.13). Catalysed by phospho-N-acetylmuramoyl-pentapeptide-transferase: mraY (L3i23_11770).
MurAc(oyl-L-Ala-D-gamma-Glu-L-Lys-D-Ala-D-Ala)-diphospho-undecaprenol => Undecaprenyl-diphospho-N-acetylmuramoyl-(N-acetylglucosamine)-L-alanyl-gamma-D-glutamyl-L-lysyl-D-alanyl-D-alanine. MurAc(oyl-L-Ala-D-gamma-Glu-L-Lys-D-Ala-D-Ala)-diphospho-undecaprenol + UDP-N-acetyl-alpha-D-glucosamine <=> Undecaprenyl-diphospho-N-acetylmuramoyl-(N-acetylglucosamine)-L-alanyl-gamma-D-glutamyl-L-lysyl-D-alanyl-D-alanine + UDP (R05662, EC 2.4.1.227). Catalysed by UDP-N-acetylglucosamine--N-acetylmuramyl-(pentapeptide) pyrophosphoryl-undecaprenol N-acetylglucosamine transferase: murG (L3i23_11800).
Undecaprenyl-diphospho-N-acetylmuramoyl-(N-acetylglucosamine)-L-alanyl-gamma-D-glutamyl-L-lysyl-D-alanyl-D-alanine => Undecaprenyl-diphospho-N-acetylmuramoyl-(N-acetylglucosamine)-L-alanyl-D-isoglutaminyl-L-lysyl-D-alanyl-D-alanine. ATP + Undecaprenyl-diphospho-N-acetylmuramoyl-(N-acetylglucosamine)-L-alanyl-gamma-D-glutamyl-L-lysyl-D-alanyl-D-alanine + Ammonia <=> ADP + Orthophosphate + Undecaprenyl-diphospho-N-acetylmuramoyl-(N-acetylglucosamine)-L-alanyl-D-isoglutaminyl-L-lysyl-D-alanyl-D-alanine (R05030, EC 6.3.5.13). Catalysed by lipid II isoglutaminyl synthase (glutamine-hydrolysing): L3i23_16640.
UDP-N-acetylmuramoyl-L-alanyl-D-glutamate => UDP-N-acetylmuramoyl-L-alanyl-gamma-D-glutamyl-meso-2,6-diaminopimelate. ATP + UDP-N-acetylmuramoyl-L-alanyl-D-glutamate + meso-2,6-Diaminoheptanedioate <=> ADP + Orthophosphate + UDP-N-acetylmuramoyl-L-alanyl-gamma-D-glutamyl-meso-2,6-diaminopimelate (R02788, EC 6.3.2.13). Catalysed by UDP-N-acetylmuramoyl-L-alanyl-D-glutamate--2,6-diaminopimelate ligase: murE (L3i23_11750).
UDP-N-acetylmuramoyl-L-alanyl-gamma-D-glutamyl-meso-2,6-diaminopimelate + D-Alanyl-D-alanine => UDP-N-acetylmuramoyl-L-alanyl-D-glutamyl-6-carboxy-L-lysyl-D-alanyl-D-alanine. ATP + UDP-N-acetylmuramoyl-L-alanyl-gamma-D-glutamyl-meso-2,6-diaminopimelate + D-Alanyl-D-alanine <=> ADP + Orthophosphate + UDP-N-acetylmuramoyl-L-alanyl-D-glutamyl-6-carboxy-L-lysyl-D-alanyl-D-alanine (R04617, EC 6.3.2.10). Catalysed by UDP-N-acetylmuramoyl-tripeptide--D-alanyl-D-alanine ligase: murF.
UDP-N-acetylmuramoyl-L-alanyl-D-glutamyl-6-carboxy-L-lysyl-D-alanyl-D-alanine + di-trans,poly-cis-Undecaprenyl phosphate => Undecaprenyl-diphospho-N-acetylmuramoyl-L-alanyl-D-glutamyl-meso-2,6-diaminopimeloyl-D-alanyl-D-alanine. UDP-N-acetylmuramoyl-L-alanyl-D-glutamyl-6-carboxy-L-lysyl-D-alanyl-D-alanine + di-trans,poly-cis-Undecaprenyl phosphate <=> UMP + Undecaprenyl-diphospho-N-acetylmuramoyl-L-alanyl-D-glutamyl-meso-2,6-diaminopimeloyl-D-alanyl-D-alanine (R05630, EC 2.7.8.13). Catalysed by phospho-N-acetylmuramoyl-pentapeptide-transferase: mraY.
Undecaprenyl-diphospho-N-acetylmuramoyl-L-alanyl-D-glutamyl-meso-2,6-diaminopimeloyl-D-alanyl-D-alanine => Undecaprenyl-diphospho-N-acetylmuramoyl-(N-acetylglucosamine)-L-alanyl-D-glutamyl-meso-2,6-diaminopimeloyl-D-alanyl-D-alanine. Undecaprenyl-diphospho-N-acetylmuramoyl-L-alanyl-D-glutamyl-meso-2,6-diaminopimeloyl-D-alanyl-D-alanine + UDP-N-acetyl-alpha-D-glucosamine <=> Undecaprenyl-diphospho-N-acetylmuramoyl-(N-acetylglucosamine)-L-alanyl-D-glutamyl-meso-2,6-diaminopimeloyl-D-alanyl-D-alanine + UDP (R05032, EC 2.4.1.227). Catalysed by UDP-N-acetylglucosamine--N-acetylmuramyl-(pentapeptide) pyrophosphoryl-undecaprenol N-acetylglucosamine transferase: murG.
UDP-N-acetyl-3-(1-carboxyvinyl)-D-glucosamine => UDP-N-acetylmuramate. UDP-N-acetylmuramate + NADP+ <=> UDP-N-acetyl-3-(1-carboxyvinyl)-D-glucosamine + NADPH + H+ (R03192, EC 1.3.1.98). Catalysed by UDP-N-acetylmuramate dehydrogenase: murB.
D-Alanine <=> D-Alanyl-D-alanine. ATP + 2 D-Alanine <=> ADP + Orthophosphate + D-Alanyl-D-alanine (R01150, EC 6.3.2.4). Catalysed by D-alanine-D-alanine ligase: ddl (L3i23_06050), ddlA (L3i23_29760).
trans,trans-Farnesyl diphosphate => di-trans,poly-cis-Undecaprenyl diphosphate. trans,trans-Farnesyl diphosphate + 8 Isopentenyl diphosphate <=> di-trans,poly-cis-Undecaprenyl diphosphate + 8 Diphosphate (R06447, EC 2.5.1.31). Catalysed by undecaprenyl diphosphate synthase: uppS_1 (L3i23_18250).
di-trans,poly-cis-Undecaprenyl diphosphate => di-trans,poly-cis-Undecaprenyl phosphate. di-trans,poly-cis-Undecaprenyl diphosphate + H2O <=> di-trans,poly-cis-Undecaprenyl phosphate + Orthophosphate (R05627, EC 3.6.1.27). Catalysed by undecaprenyl-diphosphatase: uppP (L3i23_14070).

[Other genes on the map]
L3i23_00190: cell division protein FtsI [K05364]
L3i23_00920: hypothetical protein [K07260; EC 3.4.17.14]
L3i23_05630: D-alanyl-D-alanine carboxypeptidase [K07260; EC 3.4.17.14]
